Chlorocyclohexane and chlorobenzene degradation - Hymenobacter qilianensis
KEGG pathway hqi00361
Organism: Hymenobacter qilianensis (Prokaryotes > Bacteria > Bacteroidota > Hymenobacter)
Projected from a reference pathway through KEGG orthologs, so not all of it need apply to this organism.
Class: Metabolism > Xenobiotics biodegradation and metabolism

Reactions
  Chloroacetic acid => Glycolate. Chloroacetic acid + H2O <=> Glycolate + Hydrochloric acid (R05287, EC 3.8.1.2). Catalysed by 2-haloacid dehalogenase: H9L05_06295.
  4-Chlorocatechol => 5-Chloro-2-hydroxymuconic semialdehyde. 4-Chlorocatechol + Oxygen <=> 5-Chloro-2-hydroxymuconic semialdehyde (R05406, EC 1.13.11.2). Catalysed by catechol 2,3-dioxygenase: H9L05_12750.

Compounds on the reference map, across all species
CO2; Succinate; Catechol; Phenol; Glycolate; Hydroquinone; 2-Hydroxymuconate semialdehyde; Benzene; 4-Chlorophenol; 2-Maleylacetate; 4-Chlorocatechol; Pentachlorophenol; 2,4-Dichlorophenol; Benzene-1,2,4-triol; 3,5-Dichlorocatechol; Tetrachlorohydroquinone; 2-Chloro-cis,cis-muconate; 3-Chloro-cis,cis-muconate; 2,4-Dichlorophenoxyacetate; 2,4-Dichloro-cis,cis-muconate; cis-1,2-Dihydrobenzene-1,2-diol; cis-4-Carboxymethylenebut-2-en-4-olide; 2-Chloro-2,5-dihydro-5-oxofuran-2-acetate; cis-2-Chloro-4-carboxymethylenebut-2-en-1,4-olide; trans-2-Chloro-4-carboxymethylenebut-2-en-1,4-olide; 3-Chlorocatechol; 6-Chlorobenzene-1,2,4-triol; 2-Chloromaleylacetate; 1,2,4-Trichlorobenzene; gamma-Pentachlorocyclohexene; 1,3,4,6-Tetrachloro-1,4-cyclohexadiene; 2,4,5-Trichloro-2,5-cyclohexadiene-1-ol; 2,5-Dichloro-2,5-cyclohexadiene-1,4-diol; 2,5-Dichlorohydroquinone; Chlorohydroquinone; 2,5-Dichlorophenol; cis,cis-4-Hydroxymuconic semialdehyde; Chloroacetic acid; beta-1,2,3,4,5,6-Hexachlorocyclohexane; delta-3,4,5,6-Tetrachlorocyclohexene; Chlorobenzene; Lindane; 4-Chlorophenoxyacetate; 5-Chloro-2-hydroxymuconic semialdehyde; Protoanemonin; cis-Acetylacrylate; 1,4-Dichlorobenzene; 3,6-Dichloro-cis-1,2-dihydroxycyclohexa-3,5-diene; 3,6-Dichlorocatechol; 2,5-Dichloro-cis,cis-muconate; 2,6-Dichlorophenol; 2,6-Dichlorohydroquinone; 2,4,6-Trichlorophenol; 2,3,6-Trichlorohydroquinone; 2,4,5-Trichlorophenoxyacetic acid; 2,4,5-Trichlorophenol; 5-Chloro-1,2,4-trihydroxybenzene; 2-Hydroxy-1,4-benzoquinone; 5,6-Dichloro-1,3-cyclohexadiene; 3,4,6-Trichlorocatechol; 3,4,6-Trichloro-cis-1,2-dihydroxycyclohexa-3,5-diene; 2,3,5-Trichloro-cis,cis-muconate; 2,5-Dichloro-carboxymethylenebut-2-en-4-olide; 2,5-Dichloro-4-oxohex-2-enedioate; 2-Chloro-3-oxoadipate; 3-Chloro-cis-1,2-dihydroxycyclohexa-3,5-diene; trans-4-Carboxymethylenebut-2-en-4-olide; 2,4-Dichloroaniline; 4-Chloroaniline; beta-2,3,4,5,6-Pentachlorocyclohexanol; beta-2,3,5,6-Tetrachloro-1,4-cyclohexanediol; 3-Chloro-2-hydroxymuconic semialdehyde; 1,2,3,4-Tetrachlorobenzene; cis-Chlorobenzene dihydrodiol; Tetrachlorocatechol; Tetrachloro-cis,cis-muconate; 2,3,5-Trichlorodienelactone; 2,3,5-Trichloromaleylacetate; 2,4-Dichloro-3-oxoadipate; Chloranil; 2,6-Dichloro-p-benzoquinone; 2,5-Dichloro-p-benzoquinone; 5-Chloro-2-hydroxy-p-benzoquinone

Related pathways
  Citrate cycle (TCA cycle); Benzoate degradation; Glyoxylate and dicarboxylate metabolism
